Glycine, serine and threonine metabolism - Sphingomonas psychrotolerans
KEGG pathway sphc00260
Organism: Sphingomonas psychrotolerans (Prokaryotes > Bacteria > Alphaproteobacteria > Sphingomonas)
Projected from a reference pathway through KEGG orthologs, so not all of it need apply to this organism.
Class: Metabolism > Amino acid metabolism

Threonine biosynthesis, aspartate => homoserine => threonine (module M00018, complete in this genome):
Step 1: L-Aspartate => 4-Phospho-L-aspartate. ATP + L-Aspartate <=> ADP + 4-Phospho-L-aspartate (R00480, EC 2.7.2.4). Catalysed by aspartate kinase: CVN68_12910.
Step 2: 4-Phospho-L-aspartate => L-Aspartate 4-semialdehyde. L-Aspartate 4-semialdehyde + Orthophosphate + NADP+ <=> 4-Phospho-L-aspartate + NADPH + H+ (R02291, EC 1.2.1.11). Catalysed by aspartate-semialdehyde dehydrogenase: CVN68_01560.
Step 3: L-Aspartate 4-semialdehyde <=> L-Homoserine. L-Homoserine + NAD+ <=> L-Aspartate 4-semialdehyde + NADH + H+ (R01773, EC 1.1.1.3). Catalysed by homoserine dehydrogenase: CVN68_12715. Alternatively: L-Homoserine + NADP+ <=> L-Aspartate 4-semialdehyde + NADPH + H+ (R01775, EC 1.1.1.3). Catalysed by homoserine dehydrogenase: CVN68_12715.
Step 4: L-Homoserine => O-Phospho-L-homoserine. ATP + L-Homoserine <=> ADP + O-Phospho-L-homoserine (R01771, EC 2.7.1.39). Catalysed by homoserine kinase type II: thrB (CVN68_09590).
Step 5: O-Phospho-L-homoserine => L-Threonine. O-Phospho-L-homoserine + H2O <=> L-Threonine + Orthophosphate (R01466, EC 4.2.3.1). Catalysed by threonine synthase: CVN68_15995, CVN68_19880.

Serine biosynthesis, glycerate-3P => serine (module M00020, complete in this genome):
Step 1: 3-Phospho-D-glycerate <=> 3-Phosphonooxypyruvate. 3-Phospho-D-glycerate + NAD+ <=> 3-Phosphonooxypyruvate + NADH + H+ (R01513, EC 1.1.1.95). Catalysed by D-3-phosphoglycerate dehydrogenase / 2-oxoglutarate reductase: CVN68_13400.
Step 2: 3-Phosphonooxypyruvate <=> O-Phospho-L-serine. O-Phospho-L-serine + 2-Oxoglutarate <=> 3-Phosphonooxypyruvate + L-Glutamate (R04173, EC 2.6.1.52). Catalysed by phosphoserine aminotransferase: CVN68_13395.
Step 3: O-Phospho-L-serine => L-Serine. O-Phospho-L-serine + H2O <=> L-Serine + Orthophosphate (R00582, EC 3.1.3.3). Catalysed by phosphoserine phosphatase: serB (CVN68_01055).

Glycine cleavage system (module M00621, complete in this genome):
Step 1: Glycine + Lipoylprotein <=> [Protein]-S8-aminomethyldihydrolipoyllysine + CO2 (R03425, EC 1.4.4.2). Catalysed by glycine cleavage system P protein (glycine dehydrogenase) subunit 1: CVN68_09565, CVN68_22360; glycine cleavage system P protein (glycine dehydrogenase) subunit 2: CVN68_09560, CVN68_22365.
Step 2: [Protein]-S8-aminomethyldihydrolipoyllysine + Tetrahydrofolate <=> Dihydrolipoylprotein + 5,10-Methylenetetrahydrofolate + Ammonia (R04125, EC 2.1.2.10). Catalysed by glycine cleavage system T protein (aminomethyltransferase): CVN68_09575.
Step 3: Dihydrolipoylprotein => Lipoylprotein. Dihydrolipoylprotein + NAD+ <=> Lipoylprotein + NADH + H+ (R03815, EC 1.8.1.4). Catalysed by dihydrolipoyl dehydrogenase: lpdA (CVN68_09965), lpdA (CVN68_18065).
Step 4: From the substrate of step 2: Glycine + Tetrahydrofolate => Ammonia + 5,10-Methylenetetrahydrofolate. Glycine + Tetrahydrofolate + NAD+ <=> 5,10-Methylenetetrahydrofolate + Ammonia + CO2 + NADH + H+ (R01221, EC 1.4.1.27). Catalysed by glycine cleavage system P protein (glycine dehydrogenase) subunit 1: CVN68_09565, CVN68_22360; glycine cleavage system P protein (glycine dehydrogenase) subunit 2: CVN68_09560, CVN68_22365; dihydrolipoyl dehydrogenase: lpdA; glycine cleavage system T protein (aminomethyltransferase): CVN68_09575; glycine cleavage system H protein: gcvH (CVN68_09570).

Further reactions:
* Glycine <=> L-Serine. 5,10-Methylenetetrahydrofolate + Glycine + H2O <=> Tetrahydrofolate + L-Serine (R00945, EC 2.1.2.1). Catalysed by glycine hydroxymethyltransferase: glyA (CVN68_15525).
* L-Serine => Pyruvate. L-Serine <=> Pyruvate + Ammonia (R00220, EC 4.3.1.19). Catalysed by threonine dehydratase: CVN68_07290, CVN68_20520.
* L-Threonine <=> Glycine. L-Threonine <=> Glycine + Acetaldehyde (R00751, EC 4.1.2.48). Catalysed by threonine aldolase: CVN68_15855, CVN68_20090.
* Aminoacetone => Methylglyoxal. Aminoacetone + H2O + Oxygen <=> Methylglyoxal + Ammonia + Hydrogen peroxide (R02529, EC 1.4.3.4). Catalysed by monoamine oxidase: CVN68_06660, CVN68_14635.
* Glycine => 5-Aminolevulinate. Succinyl-CoA + Glycine <=> 5-Aminolevulinate + CoA + CO2 (R00830, EC 2.3.1.37). Catalysed by 5-aminolevulinate synthase: hemA (CVN68_15555), hemA (CVN68_17675).
* Glycine <=> L-Allothreonine. L-Allothreonine <=> Glycine + Acetaldehyde (R06171, EC 4.1.2.48). Catalysed by threonine aldolase: CVN68_15855, CVN68_20090.
* L-Threonine => 2-Oxobutanoate. L-Threonine <=> 2-Oxobutanoate + Ammonia (R00996, EC 4.3.1.19). Catalysed by threonine dehydratase: CVN68_07290, CVN68_20520.
* L-Serine <=> D-Serine (R00589, EC 5.1.1.10). Catalysed by amino-acid racemase: CVN68_06335.
* L-Serine => Phosphatidylserine. CDP-diacylglycerol + L-Serine <=> CMP + Phosphatidylserine (R01800, EC 2.7.8.8). Catalysed by CDP-diacylglycerol---serine O-phosphatidyltransferase: pssA (CVN68_05365).
* L-Serine => L-Tryptophan. L-Serine + Indoleglycerol phosphate <=> L-Tryptophan + D-Glyceraldehyde 3-phosphate + H2O (R02722, EC 4.2.1.20). Catalysed by tryptophan synthase alpha chain: CVN68_05065; tryptophan synthase beta chain: trpB (CVN68_05055).
* D-Glycerate => 3-Phospho-D-glycerate. ATP + D-Glycerate <=> ADP + 3-Phospho-D-glycerate (R01514, EC 2.7.1.31). Catalysed by D-glycerate 3-kinase: CVN68_17035.
* 2-Phospho-D-glycerate <=> 3-Phospho-D-glycerate (R01518, EC 5.4.2.11). Catalysed by 2,3-bisphosphoglycerate-dependent phosphoglycerate mutase: CVN68_18755.

Modules complete in this genome:
* Serine biosynthesis, glycerate-3P => serine (M00020)
* Threonine biosynthesis, aspartate => homoserine => threonine (M00018)
* Glycine cleavage system (M00621)
